Secondary metabolism > terpenoids > cycloartenol biosynthesis > squalene epoxidase
Spirodela polyrhiza, MapMan bin assignment (MapMan store resource 545)

Identifier: 9.1.5.2
Parent bin: Secondary metabolism > terpenoids > cycloartenol biosynthesis

Genes assigned to this bin (1):
- spipo3g0109700
